XMP biosynthesis via de novo pathway in Microlunatus parietis

Class: Purine metabolism. Proteins placed by automatic annotation (unreviewed entries).

Sub-pathway: XMP from IMP
Step 1 of 1: IMP dehydrogenase (EC 1.1.1.205). Genes: guaB (BKA15_002331, A0A7Y9I663), guaB (BKA15_003844, A0A7Y9I939)
  IMP + NAD(+) + H2O = XMP + NADH + H(+) [RHEA:11708]
